Nucleotide excision repair - Firmicutes bacterium ASF500
KEGG pathway fbs03420
Organism: Firmicutes bacterium ASF500 (Prokaryotes > Bacteria > other Bacillota > unclassified Bacillota)
Genes are placed on KEGG's reference pathway by orthology. The organism may not use every step.
Only part of this genome's gene assignments is listed here.
Class: Genetic Information Processing > Replication and repair

Genes:
- ligA (N510_000396): DNA ligase (NAD+) [K01972; EC 6.5.1.2]
- polA (N510_001565): DNA polymerase I [K02335; EC 2.7.7.7]
- pcrA (N510_002702): ATP-dependent DNA helicase UvrD/PcrA/SRS2 [K03657; EC 5.6.2.4]
- uvrA_2 (N510_002534): excinuclease ABC subunit A [K03701]
- uvrB (N510_002529): excinuclease ABC subunit B [K03702]
- uvrC (N510_000857): excinuclease ABC subunit C [K03703]
- mfd (N510_002212): transcription-repair coupling factor (superfamily II helicase) [K03723; EC 5.6.2.4]
